Target: Pak4
Organism: Mus musculus (translated from human by orthology)
Identifier: Q8BTW9
Protein name: Serine/threonine-protein kinase PAK 4

Regulation collected from pathway and interaction resources:
- Cdc42 (Cell division control protein 42 homolog) activates Pak4 [ACSN, HINT, HPRD, IntAct, KEGG, Lit-BM-17, SPIKE, Wang; PMID 10461188, 10559936, 10613909, 10934474, 11248548, 11340065, 11413130, 11950587, 15003621, 15020669, 18719708, 17353931, 22653441, 29295922, 29734338, 31478661, 32707033, 9822598, 20936779, 11756552, 26598620, 16189514]
- Pak4 (Serine/threonine-protein kinase PAK 4) activates Pak4 [HINT, HPRD, HPRD-phos, Kinexus, SIGNOR, dbPTM, iPTMnet; PMID 17292838, 22988085, 23876315, 26598620, 29295922, 17192257, 17322306, 18212344, 18452278, 18669648, 18691976, 18707149, 19651622, 20068231, 15345747, 11668177, 20926745, 17081983, 19369195, 19690332]
- Prkd1 (Serine/threonine-protein kinase D1) activates Pak4 [PhosphoSite, SIGNOR, Sparser, iPTMnet; PMID 11668177, 26218748, 27903866, 26068882, 24840177]
- Prkd3 (Serine/threonine-protein kinase D3) activates Pak4 [SIGNOR; PMID 23841590]
- Signalling regulators without a cited paper, each activates Pak4: Gng12, Nck1, Nck2, Rac2 [KEGG, Wang]; Prkce, Rac2, Rac3, Src, Yes1 [Wang]
- Signalling regulators without a cited paper, each acts on Pak4: Prkd2 [PhosphoSite]
- Yy1 (Transcriptional repressor protein YY1) induces transcription of Pak4 [DoRothEA-A, HOCOMOCO, ORegAnno, DoRothEA confidence A; PMID 22951020]
- Phosphorylation at Ser99 by Prkd1 [PhosphoSite, Sparser; PMID 26068882]; Pak4 [HPRD, KEA, PhosphoSite, phosphoELM; PMID 17192257]; Prkd2 [PhosphoSite]
- Phosphorylation at Ser104 by Pak4 [HPRD, KEA, PhosphoSite, phosphoELM; PMID 17192257, 18691976]
- Phosphorylation at Ser148 by Pak4 [HPRD, KEA, PhosphoSite, phosphoELM; PMID 17192257, 18691976, 19651622, 20068231]
- Phosphorylation at Ser181 by Pak4 [HPRD, KEA, PhosphoSite, phosphoELM; PMID 17322306, 18452278, 18669648, 18691976, 18707149, 19651622, 20068231, 17192257]
- Phosphorylation at Thr207 by Pak4 [HPRD, KEA, PhosphoSite, phosphoELM; PMID 17192257, 18212344, 18691976]
- Phosphorylation at Ser257 by Pak4 [HPRD, KEA, PhosphoSite; PMID 17192257, 18691976]
- Phosphorylation at Ser293 by Pak4 [HPRD, KEA, PhosphoSite, phosphoELM; PMID 17192257, 18691976, 20068231]; Cdk15 [PhosphoSite, REACH; PMID 34262144]
- Phosphorylation at Ser476 by Pak4 [HPRD, KEA, PhosphoSite, RLIMS-P, SIGNOR, Sparser, phosphoELM; PMID 15345747, 11668177, 20926745, 26598620, 30206161]; Prkd1 [PhosphoSite, SIGNOR; PMID 24840177]; Prkd3 [SIGNOR; PMID 23841590]
- Phosphorylation at Thr480 by Pak4 [HPRD, KEA, PhosphoSite, phosphoELM; PMID 17192257, 18669648, 18691976, 20068231]
- Binding partners, no direction known: Sfn [IntAct, SPIKE; PMID 15778465, 36931259]; Ywhab [HINT, IntAct, SPIKE; PMID 17353931, 24255178, 29100370, 32707033, 33961781, 35271311, 17145710]; Ywhae [HINT, IntAct; PMID 29100370, 32707033, 35271311, 36931259]; Ywhaq [HINT, IntAct, SPIKE; PMID 15161933, 17353931, 32707033, 33961781, 35271311, 36931259, 17145710]